Organism: Mus musculus (translated from human by orthology)
Evidence: text mining, prediction, high-throughput screens or automatic expansion of pathway diagrams; not curated as such by hand

Text-mined or predicted regulation:
1. Ar (Androgen receptor) regulates transcription of [this gene product] [HTRIdb, ReMap, DoRothEA confidence D; PMID 20610535]
2. Transcription factors without a cited paper, each regulates transcription of [this gene product]: Ahr, Arnt, Cebpb, Elf3, Eomes, Esr1, Fosl2, Foxa2, Foxo1, Foxp2, Hoxb13, Irf1, Klf6, Mafk, Nr1h2, Nr3c1, Onecut1, Pcgf2, Pou4f2, Runx2, Six2, Smad3, Tcf12, Tead4, Twist1, Zfp273, Zfp457, Zfp58, Zfp595, Zfp708, Zfp738, Zfp85, Znf728 [ReMap, DoRothEA confidence D]; Cebpa, Ctcf, Egr1, Mitf, Stat1, Tal1, Tfap2c [PAZAR, DoRothEA confidence D]; Dnmt1 [IntAct, DoRothEA confidence D]; Fos [JASPAR, PAZAR, ReMap, DoRothEA confidence B]; Foxa1, Gata2, Gata3, Sox2 [PAZAR, ReMap, DoRothEA confidence B]; Gata6 [ARACNe-GTEx, ReMap, DoRothEA confidence C]; Hnf1b [JASPAR, ReMap, DoRothEA confidence C]

Target: Bmpr1b
Identifier: P36898
Protein name: Bone morphogenetic protein receptor type-1B